# RNA biosynthesis > RNA polymerase II-dependent transcription > transcription co-activation > MEDIATOR complex > tail module > component MED23

Organism: Davidia involucrata
Source: MapMan bin assignment (PLAZA 5.0)

Genes assigned to this bin (2):
- Dinv18635
- Dinv26250

Identifier: 15.3.4.4.3.7
Parent bin: RNA biosynthesis > RNA polymerase II-dependent transcription > transcription co-activation > MEDIATOR complex > tail module
